A KEGG organism pathway
Organism: Astyanax mexicanus (Mexican tetra) (Eukaryotes > Animals > Fishes > Characiformes)
Genes are placed on KEGG's reference pathway by orthology. The organism may not use every step.

Reactions
  Phosphatidylcholine => Linoleate. Phosphatidylcholine + H2O <=> 1-Acyl-sn-glycero-3-phosphocholine + Linoleate (R07064, EC 3.1.1.4). Catalysed by secretory phospholipase A2: proca1 (103023370), 103024514, pla2g1b (103028136), 103028503, pla2g12a (103033792), 103036138, pla2g10 (103040974), pla2g12b (107197129); phospholipase B1, membrane-associated: 103028594, si:dkey-177p2.18 (111189852), 111191226; cytosolic phospholipase A2: pla2g4f.1 (103030644), pla2g4ab (103034242), pla2g4aa (103034573); calcium-independent phospholipase A2: pla2g6 (103024703); HRAS-like suppressor 3: 103037815, 103047652.
  Linoleate => 9(10)-EpOME. Linoleate + Oxygen + NADPH + H+ <=> 9(10)-EpOME + NADP+ + H2O (R07055, EC 1.14.14.1). Catalysed by cytochrome P450 family 2 subfamily J: 103037239; cytochrome P450 family 3 subfamily A: 103024636, 103030124, 103031034, 125780417.
  Linoleate => 12(13)-EpOME. Linoleate + Oxygen + NADPH + H+ <=> 12(13)-EpOME + NADP+ + H2O (R07056, EC 1.14.14.1). Catalysed by cytochrome P450 family 2 subfamily J: 103037239; cytochrome P450 family 3 subfamily A: 103024636, 103030124, 103031034, 125780417.

The pathway described above: Linoleic acid metabolism - Astyanax mexicanus (Mexican tetra)
KEGG pathway amex00591
Class: Metabolism > Lipid metabolism
